Glutathione biosynthesis in Aspergillus rambellii

Class: Sulfur metabolism. Proteins placed by automatic annotation (unreviewed entries).

Sub-pathway: glutathione from L-cysteine and L-glutamate
Step 1 of 2: glutamate--cysteine ligase (EC 6.3.2.2). Genes: ARAM_006577 (A0A0F8U8C1)
  L-cysteine + L-glutamate + ATP = gamma-L-glutamyl-L-cysteine + ADP + phosphate + H(+) [RHEA:13285]
Step 2 of 2: glutathione synthase (EC 6.3.2.3). Genes: ARAM_005768 (A0A0F8V0Z2)
  gamma-L-glutamyl-L-cysteine + glycine + ATP = glutathione + ADP + phosphate + H(+) [RHEA:13557]
